AGORA2 Vibrio shilonii AK1: Arginine and proline metabolism
Organism: Vibrio shilonii AK1
25 reactions and 39 genes.

- 5-Deoxyadenosine + H2O => 5-deoxyribose + Adenine in the cytosol. 5-deoxyadenosine nuclosidase, no gene assigned.
- N-acetyl-L-glutamate(2-) + ATP => N-acetyl-L-gamma-glutamyl phosphate(3-) + ADP in the cytosol. acetylglutamate kinase (EC 2.7.2.8), encoded by Vibrio_shilonii_AK1__.RAST.CDS.3293. MetaNetX MNXR382.
- N(2)-acetyl-L-ornithine + 2-Oxoglutarate <=> 2-acetamido-5-oxopentanoate + L-glutamate in the cytosol. acetylornithine transaminase (EC 2.6.1.11), encoded by Vibrio_shilonii_AK1__.RAST.CDS.957. MetaNetX MNXR30610.
- ATP + L-glutamate => ADP + L-Glutamate 5-phosphate in the cytosol. glutamate 5-kinase (EC 2.7.2.11), encoded by Vibrio_shilonii_AK1__.RAST.CDS.73 or Vibrio_shilonii_AK1__.RAST.CDS.52. MetaNetX MNXR32778.
- L-Glutamate 5-phosphate + H+ + NADPH <=> L-Glutamate 5-semialdehyde + NADP+ + phosphate in the cytosol. Glutamate-5-semialdehyde dehydrogenase, reversible (EC 1.2.1.41), encoded by Vibrio_shilonii_AK1__.RAST.CDS.53. MetaNetX MNXR2454.
- Allophanate + H2O + 3 H+ => 2 CO2 + 2 Ammonium in the cytosol. allophanate hydrolase (EC 3.5.1.54), encoded by Vibrio_shilonii_AK1__.RAST.CDS.1427 and Vibrio_shilonii_AK1__.RAST.CDS.1426. MetaNetX MNXR81667.
- L-arginine + H2O => L-citrulline + Ammonium in the cytosol. Arginine deiminase (EC 3.5.3.6), encoded by Vibrio_shilonii_AK1__.RAST.CDS.4011 or Vibrio_shilonii_AK1__.RAST.CDS.1984. MetaNetX MNXR81722.
- L-arginine + H+ => agmatinium(2+) + CO2 in the cytosol. arginine decarboxylase (EC 4.1.1.19), encoded by Vibrio_shilonii_AK1__.RAST.CDS.5179. MetaNetX MNXR778.
- agmatinium(2+) + H2O => N-Carbamoylputrescine + Ammonium in the cytosol. Agmantine deiminase (EC 3.5.3.12), encoded by Vibrio_shilonii_AK1__.RAST.CDS.4108. MetaNetX MNXR81576.
- agmatinium(2+) + H2O => Putrescine + Urea in the cytosol. agmatinase (EC 3.5.3.11), encoded by Vibrio_shilonii_AK1__.RAST.CDS.5236 or Vibrio_shilonii_AK1__.RAST.CDS.5180. MetaNetX MNXR558.
- H2O + 2 H+ + Urea => CO2 + 2 Ammonium in the cytosol. urease (EC 3.5.1.5), encoded by (Vibrio_shilonii_AK1__.RAST.CDS.1093 and Vibrio_shilonii_AK1__.RAST.CDS.1095 and Vibrio_shilonii_AK1__.RAST.CDS.1094) or (Vibrio_shilonii_AK1__.RAST.CDS.1098 and Vibrio_shilonii_AK1__.RAST.CDS.1096 and Vibrio_shilonii_AK1__.RAST.CDS.1092 and Vibrio_shilonii_AK1__.RAST.CDS.1099). MetaNetX MNXR84402.
- L-arginine + Succinyl-CoA => CoA + H+ + N2-Succinyl-L-arginine in the cytosol. Arginine succinyltransferase (EC 2.3.1.109), encoded by Vibrio_shilonii_AK1__.RAST.CDS.956. MetaNetX MNXR879.
- ATP + CO2 + Ammonium <=> ADP + Carbamoyl phosphate + 2 H+ in the cytosol. Carbamate kinase (EC 2.7.2.2), encoded by Vibrio_shilonii_AK1__.RAST.CDS.4012 or Vibrio_shilonii_AK1__.RAST.CDS.1861. MetaNetX MNXR81878.
- 2-Oxoglutarate + erythro-4-hydroxy-L-glutamate(1-) => 4-hydroxy-2-oxoglutarate(2-) + L-glutamate in the cytosol. L-Erythro-4-Hydroxyglutamate:2-Oxoglutarate Aminotransferase (EC 2.6.1.1), encoded by Vibrio_shilonii_AK1__.RAST.CDS.948 or Vibrio_shilonii_AK1__.RAST.CDS.2310 or Vibrio_shilonii_AK1__.RAST.CDS.1756 or Vibrio_shilonii_AK1__.RAST.CDS.4129 or Vibrio_shilonii_AK1__.RAST.CDS.508. MetaNetX MNXR33771.
- 4-hydroxy-2-oxoglutarate(2-) <=> glyoxylate + Pyruvate in the cytosol. 2-dehydro-3-deoxy-phosphogluconate aldolase (EC 4.1.2.14), encoded by (Vibrio_shilonii_AK1__.RAST.CDS.4264 or Vibrio_shilonii_AK1__.RAST.CDS.4029 or Vibrio_shilonii_AK1__.RAST.CDS.4751 or Vibrio_shilonii_AK1__.RAST.CDS.5106) and (Vibrio_shilonii_AK1__.RAST.CDS.5106 or Vibrio_shilonii_AK1__.RAST.CDS.4751 or Vibrio_shilonii_AK1__.RAST.CDS.4029 or Vibrio_shilonii_AK1__.RAST.CDS.4264). MetaNetX MNXR1487.
- gamma-glutamyl-gamma-butyraldehyde + H2O + NADP+ <=> gamma-glutamyl-gamma aminobutyric acid + 2 H+ + NADPH in the cytosol. gamma-glutamyl-gamma aminobutyric acid dehydrogenase (EC 1.2.1.-), encoded by Vibrio_shilonii_AK1__.RAST.CDS.4109 or Vibrio_shilonii_AK1__.RAST.CDS.4105. MetaNetX MNXR2598.
- gamma-glutamyl-gamma-butyraldehyde + H2O + NAD+ <=> gamma-glutamyl-gamma aminobutyric acid + 2 H+ + NADH in the cytosol. Gamma-glutamyl-gamma aminobutyric acid dehydrogenase, NAD (EC 1.2.1.-), encoded by Vibrio_shilonii_AK1__.RAST.CDS.4109 or Vibrio_shilonii_AK1__.RAST.CDS.4105. MetaNetX MNXR85589.
- 5-Methylthioadenosine + H2O => 5-Methylthio-D-ribose + Adenine in the cytosol. methylthioadenosine nucleosidase (EC 3.2.2.16), encoded by Vibrio_shilonii_AK1__.RAST.CDS.2188 and Vibrio_shilonii_AK1__.RAST.CDS.2188. MetaNetX MNXR3638.
- NADP+ + L-proline <=> 1-Pyrroline-5-carboxylate + 2 H+ + NADPH in the cytosol. L-ProlineNADP+ 5-oxidoreductase (EC 1.5.1.2), encoded by Vibrio_shilonii_AK1__.RAST.CDS.238. MetaNetX MNXR7299.
- NAD+ + L-proline => 1-Pyrroline-5-carboxylate + 2 H+ + NADH in the cytosol. L-ProlineNAD+ 5-Oxidoreductase (EC 1.5.1.2, 1.5.99.8), encoded by Vibrio_shilonii_AK1__.RAST.CDS.238. Rhea 14108; KEGG R01248; MetaNetX MNXR102303.
- FAD + L-proline => 1-Pyrroline-5-carboxylate + FADH2 + H+ in the cytosol. Proline Dehydrogenase (EC 1.5.-.-, 1.5.99.8), encoded by Vibrio_shilonii_AK1__.RAST.CDS.4566. KEGG R10507; MetaNetX MNXR103187.
- trans-4-hydroxy-L-proline + FAD <=> L-1-Pyrroline-3-hydroxy-5-carboxylate + FADH2 + H+ in the cytosol. Proline dehydrogenase (trans-4-Hydroxy-L-proline) (EC 1.5.99.8), encoded by Vibrio_shilonii_AK1__.RAST.CDS.4566. MetaNetX MNXR85051.
- 2-Oxoglutarate + N2-Succinyl-L-ornithine => L-glutamate + N2-Succinyl-L-glutamate 5-semialdehyde in the cytosol. Succinylornithine transaminase (EC 2.6.1.81), encoded by Vibrio_shilonii_AK1__.RAST.CDS.957. MetaNetX MNXR32423.
- H2O + NAD+ + N2-Succinyl-L-glutamate 5-semialdehyde => 2 H+ + NADH + N2-Succinyl-L-glutamate in the cytosol. Succinylglutamic semialdehyde dehydrogenase (EC 1.2.1.71), encoded by Vibrio_shilonii_AK1__.RAST.CDS.955. MetaNetX MNXR4831.
- H2O + N2-Succinyl-L-glutamate => L-glutamate + Succinate in the cytosol. Succinylglutamate desuccinylase (EC 3.5.1.96), encoded by Vibrio_shilonii_AK1__.RAST.CDS.3728. MetaNetX MNXR32394.

Genes: Vibrio_shilonii_AK1__.RAST.CDS.3293, Vibrio_shilonii_AK1__.RAST.CDS.957, Vibrio_shilonii_AK1__.RAST.CDS.4108, Vibrio_shilonii_AK1__.RAST.CDS.5236, Vibrio_shilonii_AK1__.RAST.CDS.5180, Vibrio_shilonii_AK1__.RAST.CDS.1427, Vibrio_shilonii_AK1__.RAST.CDS.1426, Vibrio_shilonii_AK1__.RAST.CDS.4011, Vibrio_shilonii_AK1__.RAST.CDS.1984, Vibrio_shilonii_AK1__.RAST.CDS.5179, Vibrio_shilonii_AK1__.RAST.CDS.956, Vibrio_shilonii_AK1__.RAST.CDS.4012, Vibrio_shilonii_AK1__.RAST.CDS.1861, Vibrio_shilonii_AK1__.RAST.CDS.4264, Vibrio_shilonii_AK1__.RAST.CDS.4029, Vibrio_shilonii_AK1__.RAST.CDS.4751, Vibrio_shilonii_AK1__.RAST.CDS.5106, Vibrio_shilonii_AK1__.RAST.CDS.948, Vibrio_shilonii_AK1__.RAST.CDS.2310, Vibrio_shilonii_AK1__.RAST.CDS.1756, Vibrio_shilonii_AK1__.RAST.CDS.4129, Vibrio_shilonii_AK1__.RAST.CDS.508, Vibrio_shilonii_AK1__.RAST.CDS.53, Vibrio_shilonii_AK1__.RAST.CDS.4109, Vibrio_shilonii_AK1__.RAST.CDS.4105, Vibrio_shilonii_AK1__.RAST.CDS.73, Vibrio_shilonii_AK1__.RAST.CDS.52, Vibrio_shilonii_AK1__.RAST.CDS.2188, Vibrio_shilonii_AK1__.RAST.CDS.238, Vibrio_shilonii_AK1__.RAST.CDS.4566, Vibrio_shilonii_AK1__.RAST.CDS.3728, Vibrio_shilonii_AK1__.RAST.CDS.955, Vibrio_shilonii_AK1__.RAST.CDS.1093, Vibrio_shilonii_AK1__.RAST.CDS.1095, Vibrio_shilonii_AK1__.RAST.CDS.1094, Vibrio_shilonii_AK1__.RAST.CDS.1098, Vibrio_shilonii_AK1__.RAST.CDS.1096, Vibrio_shilonii_AK1__.RAST.CDS.1092, Vibrio_shilonii_AK1__.RAST.CDS.1099